AGORA2 Alistipes shahii ERR2221103: Alanine and aspartate metabolism
Organism: Alistipes shahii ERR2221103
8 reactions and 9 genes.

- L-alanine + H2O + NAD+ <-> H+ + NADH + Ammonium + Pyruvate in the cytosol. Alanine dehydrogenase (EC 1.4.1.1), encoded by ERR2221103.contigs.RAST.CDS.308.
- L-alanine <-> D-alanine in the cytosol. Alanine Racemase (EC 5.1.1.1), encoded by ERR2221103.contigs.RAST.CDS.1726.
- 2 D-alanine + ATP -> ADP + D-Alanyl-D-alanine + H+ + phosphate in the cytosol. D-alanine--D-alanine ligase (EC 6.3.2.4), no gene assigned.
- L-aspartate + ATP + L-citrulline -> AMP + N(omega)-(L-Arginino)succinate + H+ + Diphosphate in the cytosol. Argininosuccinate Synthase (EC 6.3.4.5), encoded by ERR2221103.contigs.RAST.CDS.2267.
- N(omega)-(L-Arginino)succinate <-> L-arginine + Fumarate in the cytosol. Argininosuccinate Lyase (EC 4.3.2.1), encoded by ERR2221103.contigs.RAST.CDS.2261.
- L-aspartate + ATP + Ammonium -> AMP + L-asparagine + H+ + Diphosphate in the cytosol. asparagine synthetase (EC 6.3.1.1), encoded by ERR2221103.contigs.RAST.CDS.1661.
- L-aspartate -> Fumarate + Ammonium in the cytosol. L-aspartase (EC 4.3.1.1), encoded by ERR2221103.contigs.RAST.CDS.1735.
- 2-Oxoglutarate + L-aspartate <-> L-glutamate + Oxaloacetate in the cytosol. Aspartate Transaminase (EC 2.6.1.1), encoded by ERR2221103.contigs.RAST.CDS.173 or ERR2221103.contigs.RAST.CDS.1573 or ERR2221103.contigs.RAST.CDS.2661.

Genes: ERR2221103.contigs.RAST.CDS.308, ERR2221103.contigs.RAST.CDS.1726, ERR2221103.contigs.RAST.CDS.2261, ERR2221103.contigs.RAST.CDS.2267, ERR2221103.contigs.RAST.CDS.1661, ERR2221103.contigs.RAST.CDS.1735, ERR2221103.contigs.RAST.CDS.173, ERR2221103.contigs.RAST.CDS.1573, ERR2221103.contigs.RAST.CDS.2661